Nitrogen metabolism - Shewanella maritima
KEGG pathway smai00910
Organism: Shewanella maritima (Prokaryotes > Bacteria > other Gammaproteobacteria > Shewanella)
Genes are placed on KEGG's reference pathway by orthology. The organism may not use every step.
Class: Metabolism > Energy metabolism

[Dissimilatory nitrate reduction, nitrate => ammonia (module M00530, complete in this genome)]
(1) Nitrate => Nitrite. Nitrite + Acceptor + H2O <=> Nitrate + Reduced acceptor (R00798, EC 1.7.99.-). Catalysed by assimilatory nitrate reductase catalytic subunit: EXU30_00775; nitrate reductase (cytochrome): napA (EXU30_02695); nitrate reductase (cytochrome), electron transfer subunit: EXU30_02690, EXU30_07610. Alternatively: 2 Ferrocytochrome + Nitrate <=> 2 Ferricytochrome + Nitrite + H2O (R03071, EC 1.9.6.1). Catalysed by nitrate reductase (cytochrome): napA.
(2) Nitrite => Ammonia. Ammonia + 3 NAD+ + 2 H2O <=> Nitrite + 3 NADH + 3 H+ (R00787, EC 1.7.1.15). Catalysed by nitrite reductase (NADH) large subunit: nirB (EXU30_00760); nitrite reductase (NADH) small subunit: nirD (EXU30_00755). Alternatively: Ammonia + 2 H2O + 6 Ferricytochrome c <=> Nitrite + 6 Ferrocytochrome c + 6 H+ (R05712, EC 1.7.2.2). Catalysed by nitrite reductase (cytochrome c-552): EXU30_04765, EXU30_08365, nrfA (EXU30_13680).

[Further reactions]
  Ammonia => L-Glutamine. ATP + L-Glutamate + Ammonia <=> ADP + Orthophosphate + L-Glutamine (R00253, EC 6.3.1.2). Catalysed by glutamine synthetase: EXU30_12490.
  L-Glutamate <=> Ammonia. L-Glutamate + NAD+ + H2O <=> 2-Oxoglutarate + Ammonia + NADH + H+ (R00243, EC 1.4.1.2). Catalysed by glutamate dehydrogenase: EXU30_19330.
  L-Glutamate <=> Ammonia. L-Glutamate + NADP+ + H2O <=> 2-Oxoglutarate + Ammonia + NADPH + H+ (R00248, EC 1.4.1.13). Catalysed by glutamate synthase (NADPH) large chain: gltB (EXU30_15310); glutamate synthase (NADPH) small chain: EXU30_15305.
  L-Glutamine => L-Glutamate. 2 L-Glutamate + NADP+ <=> L-Glutamine + 2-Oxoglutarate + NADPH + H+ (R00114, EC 1.4.1.13). Catalysed by glutamate synthase (NADPH) large chain: gltB; glutamate synthase (NADPH) small chain: EXU30_15305.
  CO2 => HCO3-. HCO3- + H+ <=> CO2 + H2O (R10092, EC 4.2.1.1). Catalysed by carbonic anhydrase: EXU30_01050.
  Hydroxylamine => Ammonia. Ammonia + NAD+ + H2O <=> Hydroxylamine + NADH + H+ (R00143, EC 1.7.99.1). Catalysed by hydroxylamine reductase: EXU30_08225.
  2-Nitropropane => Nitrite. Ethylnitronate + Oxygen + Reduced FMN <=> Acetaldehyde + Nitrite + FMN + H2O (R00025, EC 1.13.12.16). Catalysed by nitronate monooxygenase: EXU30_18445.

[Other genes on the map]
  EXU30_00750: NarK family nitrate/nitrite MFS transporter [K02575]
  EXU30_05075: nitrate ABC transporter substrate-binding protein [K15576]
  EXU30_05070: ABC transporter permease [K15577]
  EXU30_05065: ABC transporter ATP-binding protein [K15578; EC 7.3.2.4]

[Modules complete in this genome]
  Dissimilatory nitrate reduction, nitrate => ammonia (M00530)
